Organism: Glycine max
Source: MapMan bin assignment (PLAZA 5.0)

Genes assigned to this bin (22):
LOC100812481, LOC100819521, LOC100787049, LOC100787878, LOC100808676, LOC100784225, LOC100783376, LOC100791328, LOC100813554, C3H9, LOC100791806, LOC100795085, LOC100786368, LOC100778184, LOC100810012, LOC100800123, LOC100792574, LOC100813725, LOC100820375, LOC100809761, LOC100806121, LOC100811289

MapMan bin: RNA processing > mRNA sequestration > mRNA-binding regulatory factor (TZF)
Identifier: 16.8.2
Parent bin: RNA processing > mRNA sequestration
